Heme A biosynthesis in Aestuariibaculum suncheonense

Class: Porphyrin-containing compound metabolism. Proteins placed by automatic annotation (unreviewed entries).

Sub-pathway: heme A from heme O
Step 1 of 1: heme a synthase (EC 1.17.99.9). Genes: ctaA (ICJ84_05665, A0A8J6UAJ5)
  Fe(II)-heme o + 2 A + H2O = Fe(II)-heme a + 2 AH2 [RHEA:63388]
